Pathway: Drug metabolism - other enzymes - Anser cygnoides (swan goose)
KEGG pathway acyg00983
Organism: Anser cygnoides (swan goose) (Eukaryotes > Animals > Birds > Anseriformes)
Derived from the reference map by orthology, which does not show that the pathway is active here.
Class: Metabolism > Xenobiotics biodegradation and metabolism

Reactions:
- Capecitabine (JAN/USP/INN) => 5'-Deoxy-5-fluorocytidine. Capecitabine + H2O <=> 5'-Deoxy-5-fluorocytidine + 1-Pentanol + CO2 (R08220, EC 3.1.1.1). Catalysed by carboxylesterase 1: 106033238; carboxylesterase 2: 106033299.
- 5'-Deoxy-5-fluorocytidine => Doxifluridine (JP19/INN). 5'-Deoxy-5-fluorocytidine + H2O <=> 5'-Deoxy-5-fluorouridine + Ammonia (R08221, EC 3.5.4.5). Catalysed by cytidine deaminase: CDA (106040099); cytidine deaminase: CDADC1 (106035083).
- Doxifluridine (JP19/INN) => Fluorouracil (JP19/USP/INN). 5'-Deoxy-5-fluorouridine + Orthophosphate <=> 5-FU + 5-Deoxyribose-1-phosphate (R08222, EC 2.4.2.4). Catalysed by thymidine phosphorylase: TYMP (125180763).
- Fluorouracil (JP19/USP/INN) => 5,6-Dihydro-5-fluorouracil. 5-FU + NADPH + H+ <=> 5,6-Dihydro-5-fluorouracil + NADP+ (R08226, EC 1.3.1.2). Catalysed by dihydropyrimidine dehydrogenase (NADP+): DPYD (106039427).
- 5,6-Dihydro-5-fluorouracil => alpha-Fluoro-beta-ureidopropionic acid. 5,6-Dihydro-5-fluorouracil + H2O <=> alpha-Fluoro-beta-ureidopropionic acid (R08227, EC 3.5.2.2). Catalysed by dihydropyrimidinase: DPYS (106035239).
- alpha-Fluoro-beta-ureidopropionic acid => alpha-Fluoro-beta-alanine. alpha-Fluoro-beta-ureidopropionic acid + H2O <=> alpha-Fluoro-beta-alanine + CO2 + Ammonia (R08228, EC 3.5.1.6). Catalysed by beta-ureidopropionase: UPB1 (106031444).
- Fluorouracil (JP19/USP/INN) <=> 5-Fluorouridine. 5-FU + alpha-D-Ribose 1-phosphate <=> 5-Fluorouridine + Orthophosphate (R08229, EC 2.4.2.3). Catalysed by uridine phosphorylase: UPP1 (106036588), UPP2 (106043887).
- 5-Fluorouridine => 5-Fluorouridine monophosphate. 5-Fluorouridine + ATP <=> 5-Fluorouridine monophosphate + ADP (R08232, EC 2.7.1.48). Catalysed by uridine kinase: UCKL1 (106040767), UCK1 (106044075), UCK2 (106047796), 106049901.
- 5-Fluorouridine monophosphate => 5-Fluorouridine diphosphate. ATP + 5-Fluorouridine monophosphate <=> ADP + 5-Fluorouridine diphosphate (R11891, EC 2.7.4.14). Catalysed by UMP-CMP kinase: CMPK1 (106033039).
- 5-Fluorouridine diphosphate => 5-Fluorodeoxyuridine diphosphate. 5-Fluorodeoxyuridine diphosphate + Thioredoxin disulfide + H2O <=> 5-Fluorouridine diphosphate + Thioredoxin (R11893, EC 1.17.4.1). Catalysed by ribonucleoside-diphosphate reductase subunit M1: RRM1 (106048561); ribonucleoside-diphosphate reductase subunit M2: RRM2 (106030813), RRM2B (106035272).
- 5-Fluorodeoxyuridine diphosphate => 5-Fluorodeoxyuridine triphosphate. ATP + 5-Fluorodeoxyuridine diphosphate <=> ADP + 5-Fluorodeoxyuridine triphosphate (R11895, EC 2.7.4.6). Catalysed by nucleoside-diphosphate kinase: NME3 (106033572), 106034732, 106034733, NME7 (106038233), NME6 (106048162), NME4 (125182346).
- 5-Fluorodeoxyuridine triphosphate => 5-Fluorodeoxyuridine monophosphate. 5-Fluorodeoxyuridine triphosphate + H2O <=> 5-Fluorodeoxyuridine monophosphate + Diphosphate (R11896, EC 3.6.1.23). Catalysed by dUTP diphosphatase: DUT (106033797).
- 5-Fluorodeoxyuridine monophosphate => 5-Fluorodeoxyuridine diphosphate. ATP + 5-Fluorodeoxyuridine monophosphate <=> ADP + 5-Fluorodeoxyuridine diphosphate (R11892, EC 2.7.4.14). Catalysed by UMP-CMP kinase: CMPK1.
- 5-Fluorouridine diphosphate => 5-Fluorouridine triphosphate. ATP + 5-Fluorouridine diphosphate <=> ADP + 5-Fluorouridine triphosphate (R11894, EC 2.7.4.6). Catalysed by nucleoside-diphosphate kinase: NME3, 106034732, 106034733, NME7, NME6, NME4.
- Fluorouracil (JP19/USP/INN) <=> Floxuridine (USP/INN). 5-FU + 2-Deoxy-D-ribose 1-phosphate <=> 5-Fluorodeoxyuridine + Orthophosphate (R08230, EC 2.4.2.4). Catalysed by thymidine phosphorylase: TYMP.
- Floxuridine (USP/INN) => 5-Fluorodeoxyuridine monophosphate. 5-Fluorodeoxyuridine + ATP <=> 5-Fluorodeoxyuridine monophosphate + ADP (R08233, EC 2.7.1.21). Catalysed by thymidine kinase: TK2 (106033158), TK1 (106046791).
- Fluorouracil (JP19/USP/INN) => 5-Fluorouridine monophosphate. 5-FU + 5-Phospho-alpha-D-ribose 1-diphosphate <=> 5-Fluorouridine monophosphate + Diphosphate (R08231, EC 2.4.2.10). Catalysed by uridine monophosphate synthetase: UMPS (106029902).
- Mercaptopurine (INN) => 6-Thiourate. 6-Mercaptopurine + 2 H2O + 2 Oxygen <=> 6-Thiourate + 2 Hydrogen peroxide (R08235, EC 1.17.3.2). Catalysed by xanthine dehydrogenase/oxidase: XDH (106031596).
- Mercaptopurine (INN) => 6-Methylmercaptopurine. 6-Mercaptopurine + S-Adenosyl-L-methionine <=> 6-Methylmercaptopurine + S-Adenosyl-L-homocysteine (R08236, EC 2.1.1.67). Catalysed by thiopurine S-methyltransferase: TPMT (106041713).
- 6-Methylmercaptopurine => 6-Methylthiopurine 5'-monophosphate ribonucleotide. 6-Methylmercaptopurine + 5-Phospho-alpha-D-ribose 1-diphosphate <=> 6-Methylthiopurine 5'-monophosphate ribonucleotide + Diphosphate (R08238, EC 2.4.2.8). Catalysed by hypoxanthine phosphoribosyltransferase: 106033262, HPRT1 (106037444).
- Mercaptopurine (INN) => 6-Thioinosine-5'-monophosphate. 6-Mercaptopurine + 5-Phospho-alpha-D-ribose 1-diphosphate <=> 6-Thioinosine-5'-monophosphate + Diphosphate (R08237, EC 2.4.2.8). Catalysed by hypoxanthine phosphoribosyltransferase: 106033262, HPRT1.
- 6-Thioinosine-5'-monophosphate => 6-Methylthiopurine 5'-monophosphate ribonucleotide. 6-Thioinosine-5'-monophosphate + S-Adenosyl-L-methionine <=> 6-Methylthiopurine 5'-monophosphate ribonucleotide + S-Adenosyl-L-homocysteine (R08239, EC 2.1.1.67). Catalysed by thiopurine S-methyltransferase: TPMT.
- 6-Thioinosine-5'-monophosphate => 6-Thioxanthine 5'-monophosphate. 6-Thioinosine-5'-monophosphate + NAD+ + H2O <=> 6-Thioxanthine 5'-monophosphate + NADH + H+ (R08240, EC 1.1.1.205). Catalysed by IMP dehydrogenase: IMPDH2 (106035431), IMPDH1 (136790582).
- 6-Thioxanthine 5'-monophosphate => 6-Thioguanosine monophosphate. 6-Thioxanthine 5'-monophosphate + ATP + L-Glutamine + H2O <=> 6-Thioguanosine monophosphate + AMP + Diphosphate + L-Glutamate (R08244, EC 6.3.5.2). Catalysed by GMP synthase (glutamine-hydrolysing): GMPS (106043513).
- 6-Thioguanosine monophosphate => 6-Methylthioguanosine monophosphate. 6-Thioguanosine monophosphate + S-Adenosyl-L-methionine <=> 6-Methylthioguanosine monophosphate + S-Adenosyl-L-homocysteine (R08246, EC 2.1.1.67). Catalysed by thiopurine S-methyltransferase: TPMT.
- 6-Mercaptopurine ribonucleoside triphosphate => 6-Thioinosine-5'-monophosphate. 6-Mercaptopurine ribonucleoside triphosphate + H2O <=> 6-Thioinosine-5'-monophosphate + Diphosphate (R08243, EC 3.6.1.66). Catalysed by XTP/dITP diphosphohydrolase: ITPA (106041552).
- Tioguanine (INN) => 6-Thioguanosine monophosphate. Thioguanine + 5-Phospho-alpha-D-ribose 1-diphosphate <=> 6-Thioguanosine monophosphate + Diphosphate (R08245, EC 2.4.2.8). Catalysed by hypoxanthine phosphoribosyltransferase: 106033262, HPRT1.
- Isoniazid (JP19/USP/INN) => N-Acetylisoniazid. Acetyl-CoA + Isoniazid <=> CoA + N-Acetylisoniazid (R08248, EC 2.3.1.5). Catalysed by arylamine N-acetyltransferase: 106044860, 106044861, 106044862.
- N-Acetylisoniazid => Isonicotinic acid + Acetylhydrazine. N-Acetylisoniazid + H2O <=> Acetylhydrazine + Isonicotinic acid (R08249, EC 3.1.1.1). Catalysed by carboxylesterase 1: 106033238.
- Acetylhydrazine => N,N'-Diacetylhydrazine. Acetyl-CoA + Acetylhydrazine <=> CoA + N,N'-Diacetylhydrazine (R08250, EC 2.3.1.5). Catalysed by arylamine N-acetyltransferase: 106044860, 106044861, 106044862.
- Hydrazine => Acetylhydrazine. Acetyl-CoA + Hydrazine <=> CoA + Acetylhydrazine (R11902, EC 2.3.1.5). Catalysed by arylamine N-acetyltransferase: 106044860, 106044861, 106044862.
- Hepatotoxins => R-S-Glutathione. Hepatotoxins + Glutathione <=> R-S-Glutathione (R11905, EC 2.5.1.18). Catalysed by glutathione S-transferase: 106030435, 106030436, 106030437, 106030438, MGST1 (106030900), 106031442, 106031443, GSTO1 (106031856), MGST2 (106040966), MGST3 (106047787), 125181147, 136786926.
- Isoniazid (JP19/USP/INN) => Hydrazine + Isonicotinic acid. Isoniazid + H2O <=> Isonicotinic acid + Hydrazine (R08251, EC 3.1.1.1). Catalysed by carboxylesterase 1: 106033238.
- Irinotecan (INN) => SN-38. Irinotecan + H2O <=> SN-38 + 1,4'-Bipiperidine-1'-carboxylic acid (R08255, EC 3.1.1.1). Catalysed by carboxylesterase 1: 106033238; carboxylesterase 2: 106033299.
- SN-38 => SN38 glucuronide. SN-38 + UDP-glucuronate <=> SN38 glucuronide + UDP (R08259, EC 2.4.1.17). Catalysed by glucuronosyltransferase: 106034582, 106043979, 136791152.
- SN38 glucuronide => SN-38. SN38 glucuronide + H2O <=> SN-38 + D-Glucuronate (R08260, EC 3.2.1.31). Catalysed by beta-glucuronidase: GUSB (106041422).
- NPC => SN-38. NPC + H2O <=> SN-38 + 4-Amino-1-piperidinecarboxylic acid (R08258, EC 3.1.1.1). Catalysed by carboxylesterase 1: 106033238; carboxylesterase 2: 106033299.
- Isoniazid (JP19/USP/INN) => Isonicotinoyl radical. Isoniazid + Hydrogen peroxide <=> Isonicotinoyl radical + Diimine + 2 H2O (R11906, EC 1.11.2.2). Catalysed by myeloperoxidase: 106041022, MPO (106041024).
